Organism: Nicotiana attenuata

Inferred computationally, by protein orthology, from the curated rice pathway; names of forms and residue numbers follow that pathway's proteins.

Steps, following the curated links (steps without a link are placed after those that make their inputs):

Step 1: O2+L-aspartate->H2O2+iminoaspartate
Equation: L-Asp [cytosol] + O2 [cytosol] => iminoaspartate [cytoplasm] + H2O2 [cytosol]
Enzyme or catalyst: Homologues of L-aspartate oxidase 1 (LOC_OS02G04170.1) [cytosol], oxidoreductase activity, acting on the CH-NH2 group of donors, oxygen as acceptor (EC 1.4.3)
Where:
  L-Asp = L-aspartate(1-)
  iminoaspartate = iminoaspartic acid
  Homologues of L-aspartate oxidase 1 (LOC_OS02G04170.1) = any of AO_1, AO_0
Leads to: step 2

Step 2: iminoaspartate+dihydroxy-acetone-phosphate->quinolinate+H2O+phosphate
Equation: iminoaspartate [cytoplasm] + DHAP [cytosol] => 2 H2O [cytosol] + Pi [cytosol] + QUIN [cytosol]
Enzyme or catalyst: QS [cytosol], quinolinate synthetase A activity
Where:
  DHAP = glycerone phosphate(2-)
  QUIN = quinolinate(2-)
Leads to: step 3

Step 3: Nicotinate-nucleotide pyrophosphorylase (carboxylating)
Equation: PRPP + QUIN => CO2 + PPi + NAMN
Location: cytosol
Enzyme or catalyst: Homologues of nicotinate-nucleotide pyrophosphorylase (LOC_OS09G38060.1), nicotinate-nucleotide diphosphorylase (carboxylating) activity (EC 2.4.2.19)
Where:
  PRPP = 5-O-phosphonato-alpha-D-ribofuranosyl diphosphate(5-)
  NAMN = nicotinate D-ribonucleotide(2-)
  Homologues of nicotinate-nucleotide pyrophosphorylase (LOC_OS09G38060.1) = any of QPT_0, QPT_1

Step 4: NAD(+) synthetase (glutamine-hydrolysing)
Equation: ATP + H2O + L-Gln + NAAD => AMP + L-Glu + NAD+ + PPi
Location: cytosol
Enzyme or catalyst: LOC109231175, NAD+ synthase (glutamine-hydrolyzing) activity (EC 6.3.5.1)
Where:
  L-Gln = L-glutamine zwitterion
  NAAD = deamido-NAD(2-)
  L-Glu = L-glutamate(1-)

Genes (6): AO_0, AO_1, LOC109231175, QPT_0, QPT_1, QS

Pathway: NAD biosynthesis I (from aspartate)
Plant Reactome R-NAT-1119384

Parent pathway: Cofactor biosyntheses